Organism: Pseudobacteriovorax antillogorgiicola. Proteins placed by automatic annotation (unreviewed entries).

Sub-pathway: L-alanine and anthranilate from L-kynurenine
Step 1 of 1: kynureninase (EC 3.7.1.3). Genes: kynU (SAMN06296036_12062, A0A1Y6CL25)
  3-hydroxy-L-kynurenine + H2O = 3-hydroxyanthranilate + L-alanine + H(+) [RHEA:25143]
  L-kynurenine + H2O = anthranilate + L-alanine + H(+) [RHEA:16813]

Pathway: L-kynurenine degradation (amino-acid degradation) in Pseudobacteriovorax antillogorgiicola.
